Organism: Ananas comosus
Source: MapMan bin assignment (PLAZA 5.0)

Non-photorespiratory (3):
Aco000113 Aco011475 LOC109724794

Cysteine (6):
- Aco003764
- Aco011956
- LOC109709651 (cysteine synthase-like)
- LOC109715539 (cysteine synthase)
- LOC109721928 (probable serine acetyltransferase 1)
- LOC109723013 (cysteine synthase-like)

Glycine (3):
Aco003268, Aco022206, LOC109716982

MapMan bin: Amino acid metabolism > biosynthesis > serine family
Identifier: 4.1.4
Parent bin: Amino acid metabolism > biosynthesis
Child terms with annotated genes: Amino acid metabolism > biosynthesis > serine family > non-photorespiratory serine (3); Amino acid metabolism > biosynthesis > serine family > cysteine (6); Amino acid metabolism > biosynthesis > serine family > glycine (3)
